Organism: Streptomyces lydicus. Proteins placed by automatic annotation (unreviewed entries).

Sub-pathway: pyridoxal 5'-phosphate from pyridoxine 5'-phosphate
Step 1 of 1: pyridoxal 5'-phosphate synthase (EC 1.4.3.5). Genes: pdxH (SL103_31955, A0A1D7VY36)
  pyridoxine 5'-phosphate + O2 = pyridoxal 5'-phosphate + H2O2 [RHEA:15149]
  pyridoxamine 5'-phosphate + O2 + H2O = pyridoxal 5'-phosphate + H2O2 + NH4(+) [RHEA:15817]

Pathway: pyridoxal 5'-phosphate salvage (cofactor metabolism) in Streptomyces lydicus.
